Chorismate biosynthesis in Pseudomonas paraeruginosa

Class: Metabolic intermediate biosynthesis. Proteins placed by automatic annotation (unreviewed entries).

Sub-pathway: chorismate from D-erythrose 4-phosphate and phosphoenolpyruvate
Step 1 of 7: 3-deoxy-7-phosphoheptulonate synthase (EC 2.5.1.54). Genes: CSB93_3467 (A0A2R3IPH2), CSB93_4899 (A0A2R3IPV9)
  D-erythrose 4-phosphate + phosphoenolpyruvate + H2O = 7-phospho-2-dehydro-3-deoxy-D-arabino-heptonate + phosphate [RHEA:14717]
Step 2 of 7: 3-dehydroquinate synthase (EC 4.2.3.4). Genes: aroB (CSB93_0598, A0A2R3IPL8)
  7-phospho-2-dehydro-3-deoxy-D-arabino-heptonate = 3-dehydroquinate + phosphate [RHEA:21968]
Step 3 of 7: 3-dehydroquinate dehydratase (EC 4.2.1.10). Genes: aroQ (CSB93_0400, A0A2R3IXT3), aroQ (CSB93_1489, A0A2R3IZ58)
  3-dehydroquinate = 3-dehydroshikimate + H2O [RHEA:21096]
Step 4 of 7: shikimate dehydrogenase (NADP(+)) (EC 1.1.1.25). Genes: aroE (CSB93_1257, A0A2R3IYH5)
  shikimate + NADP(+) = 3-dehydroshikimate + NADPH + H(+) [RHEA:17737]
Step 5 of 7: shikimate kinase (EC 2.7.1.71). Genes: aroK (CSB93_0599, A0A2R3J4A7)
  shikimate + ATP = 3-phosphoshikimate + ADP + H(+) [RHEA:13121]
Step 6 of 7: 3-phosphoshikimate 1-carboxyvinyltransferase (EC 2.5.1.19). Genes: aroA (CSB93_3137, A0A2R3ILF6)
  3-phosphoshikimate + phosphoenolpyruvate = 5-O-(1-carboxyvinyl)-3-phosphoshikimate + phosphate [RHEA:21256]
Step 7 of 7: chorismate synthase (EC 4.2.3.5). Genes: aroC (CSB93_4932, A0A2R3IT42)
  5-O-(1-carboxyvinyl)-3-phosphoshikimate = chorismate + phosphate [RHEA:21020]
